Protein homeostasis > ubiquitin-proteasome system > ubiquitin-fold protein conjugation > UFM conjugation > ubiquitin-fold protein (UFM)
Lactuca sativa, MapMan bin assignment (PLAZA 5.0)

Identifier: 19.2.2.6.1
Parent bin: Protein homeostasis > ubiquitin-proteasome system > ubiquitin-fold protein conjugation > UFM conjugation

Genes assigned to this bin (1):
- Lsat_1_v5_gn_5_65281
